Path2Models BMID000000140520: genome-scale metabolic model of Medicago truncatula
Generated automatically from KEGG and MetaCyc with the SuBliMinaL Toolbox for the Path2Models project (PMID 24180668). The file also holds 1336 placeholder transport steps without genes, one for each metabolite, which are not listed.

The model has 1348 reactions, 2614 metabolites and 1186 genes. Metabolites by compartment: intracellular 1291, extracellular 1290, biomass 33.
The model assigns no subsystems; reactions are grouped by the KEGG pathway of their KEGG reaction, so a group may be only a fragment of its pathway. Arrows are two-way because the pipeline did not curate directions.

Subsystems (reactions, genes):
- Pyrimidine metabolism: 76, 102
- Purine metabolism: 75, 111
- Fatty acid biosynthesis: 53, 33
- Arginine and proline metabolism: 46, 47
- Flavonoid biosynthesis: 41, 14
- Carotenoid biosynthesis: 41, 20
- Glycolysis / Gluconeogenesis: 40, 85
- Amino sugar and nucleotide sugar metabolism: 40, 70
- Phenylpropanoid biosynthesis: 39, 83
- Porphyrin and chlorophyll metabolism: 38, 30
- Glycerophospholipid metabolism: 37, 46
- Cysteine and methionine metabolism: 35, 43
- Pyruvate metabolism: 34, 64
- Glycine, serine and threonine metabolism: 32, 47
- Starch and sucrose metabolism: 32, 102
- Fatty acid degradation: 31, 31
- Alanine, aspartate and glutamate metabolism: 30, 31
- Reactions with no subsystem: 29, 99
- Fatty acid elongation: 29, 29
- Ubiquinone and other terpenoid-quinone biosynthesis: 28, 20
- Phenylalanine, tyrosine and tryptophan biosynthesis: 28, 23
- Citrate cycle (TCA cycle): 25, 44
- Galactose metabolism: 25, 30
- Valine, leucine and isoleucine degradation: 25, 38
- Valine, leucine and isoleucine biosynthesis: 24, 12
- N-Glycan biosynthesis: 24, 26
- Inositol phosphate metabolism: 23, 31
- Carbon fixation pathways in prokaryotes: 22, 60
- Glutathione metabolism: 22, 57
- Pantothenate and CoA biosynthesis: 22, 23
- Folate biosynthesis: 22, 14
- Carbon fixation in photosynthetic organisms: 21, 51
- alpha-Linolenic acid metabolism: 21, 20
- Aminoacyl-tRNA biosynthesis: 21, 34
- One carbon pool by folate: 20, 19
- Methane metabolism: 19, 104
- Terpenoid backbone biosynthesis: 19, 32
- Pentose phosphate pathway: 18, 38
- Fructose and mannose metabolism: 18, 36
- Glyoxylate and dicarboxylate metabolism: 18, 44
- Lysine degradation: 18, 27
- Glycerolipid metabolism: 17, 32
- Steroid biosynthesis: 16, 13
- Tyrosine metabolism: 16, 18
- Sphingolipid metabolism: 16, 13
- Diterpenoid biosynthesis: 16, 11
- Butanoate metabolism: 15, 25
- Propanoate metabolism: 14, 17
- Ascorbate and aldarate metabolism: 14, 20
- Biosynthesis of unsaturated fatty acids: 14, 27
- beta-Alanine metabolism: 14, 22
- Lysine biosynthesis: 14, 14
- Nicotinate and nicotinamide metabolism: 14, 11
- Phenylalanine metabolism: 13, 63
- Various types of N-glycan biosynthesis: 13, 15
- Biotin metabolism: 12, 10
- Tryptophan metabolism: 11, 19
- Cyanoamino acid metabolism: 11, 29
- Selenocompound metabolism: 11, 11
- Ether lipid metabolism: 11, 16
- Pentose and glucuronate interconversions: 10, 41
- Thiamine metabolism: 10, 9
- Cutin, suberine and wax biosynthesis: 9, 13
- Vitamin B6 metabolism: 9, 6
- Sulfur metabolism: 8, 14
- Nitrogen metabolism: 8, 14
- Riboflavin metabolism: 8, 7
- Brassinosteroid biosynthesis: 8, 4
- Isoquinoline alkaloid biosynthesis: 7, 8
- Stilbenoid, diarylheptanoid and gingerol biosynthesis: 7, 5
- Glycosylphosphatidylinositol(GPI)-anchor biosynthesis: 7, 13
- Arachidonic acid metabolism: 7, 14
- Taurine and hypotaurine metabolism: 6, 16
- Histidine metabolism: 6, 12
- Glycosaminoglycan degradation: 6, 7
- Caffeine metabolism: 5, 1
- Tropane, piperidine and pyridine alkaloid biosynthesis: 5, 7
- Sesquiterpenoid and triterpenoid biosynthesis: 5, 4
- Zeatin biosynthesis: 5, 12
- Chloroalkane and chloroalkene degradation: 5, 11
- C5-Branched dibasic acid metabolism: 4, 5
- Betalain biosynthesis: 4, 4
- Streptomycin biosynthesis: 4, 9
- Glycosphingolipid biosynthesis - ganglio series: 4, 2
- Steroid hormone biosynthesis: 4, 1
- Benzoate degradation: 3, 5
- Synthesis and degradation of ketone bodies: 3, 5
- D-Glutamine and D-glutamate metabolism: 3, 5
- Glucosinolate biosynthesis: 3, 3
- Other types of O-glycan biosynthesis: 3, 3
- Linoleic acid metabolism: 3, 8
- Glycosphingolipid biosynthesis - globo series: 3, 4
- Limonene and pinene degradation: 3, 6
- Flavone and flavonol biosynthesis: 3, 2
- Lipopolysaccharide biosynthesis: 3, 2
- Insect hormone biosynthesis: 2, 1
- Phosphonate and phosphinate metabolism: 2, 3
- Chlorocyclohexane and chlorobenzene degradation: 2, 1
- Retinol metabolism: 2, 7
- Aminobenzoate degradation: 1, 2
- Biosynthesis of siderophore group nonribosomal peptides: 1, 1
- Novobiocin biosynthesis: 1, 3
- Atrazine degradation: 1, 1
- Styrene degradation: 1, 1
- Caprolactam degradation: 1, 1
- Tetracycline biosynthesis: 1, 6
- Aflatoxin biosynthesis: 1, 6
- Glycosaminoglycan biosynthesis - chondroitin sulfate / dermatan sulfate: 1, 1
- Glycosaminoglycan biosynthesis - heparan sulfate / heparin: 1, 1
- Bisphenol degradation: 1, 1
- Fluorobenzoate degradation: 1, 1
- Butirosin and neomycin biosynthesis: 1, 4
- Biosynthesis of ansamycins: 1, 3
- Geraniol degradation: 1, 1
- Monoterpenoid biosynthesis: 1, 1

Biomass reaction BIOMASS_REACTION: glycine + L-tyrosine zwitterion + L-aspartate(1-) + L-lysinium(1+) + L-threonine zwitterion + L-isoleucine zwitterion + L-leucine zwitterion + L-valine zwitterion + L-argininium(1+) + L-asparagine zwitterion + glutamate(1-) + L-glutamine zwitterion + L-proline + L-histidine zwitterion + L-alanine zwitterion + L-serine + L-cysteine zwitterion + L-methionine zwitterion + L-phenylalanine + L-tryptophan zwitterion + AMP + GMP(3-) + CMP + UMP(2-) + dAMP + dGMP(2-) + dCMP(2-) + dTMP + glycogen + ATP => ADP + phosphate + biomass